Pyrimidine synthesis in Pseudomonas fluorescens Pf 5
Subsystem of AGORA2 Pseudomonas fluorescens Pf 5, a genome-scale metabolic model of Pseudomonas fluorescens Pf 5, version 2.01. It holds 9 reactions and 20 genes.
Reactions are grouped by the subsystem they have in other AGORA2 strains.

1. Carbamoyl-Phosphate Synthase (Glutamine-Hydrolysing) (CBPS), EC 6.3.5.5
   2 ATP + L-glutamine + Water + Bicarbonate → 2 ADP + Carbamoyl phosphate + L-glutamate + 2 proton + hydrogenphosphate  (cytoplasm)
   Genes: 220664.5.851_4.peg or 220664.5.852_1.peg

2. aspartate carbamoyltransferase (ASPCT), EC 2.1.3.2
   L-aspartate + Carbamoyl phosphate → N-Carbamoyl-L-aspartate + proton + hydrogenphosphate  (cytoplasm)
   Genes: 220664.5.5947_5.peg

3. Dihydroorotase (DHORTS), EC 3.5.2.3
   (S)-dihydroorotate + Water ⇌ N-Carbamoyl-L-aspartate + proton  (cytoplasm)
   Genes: 220664.5.4969_6.peg or 220664.5.5948_6.peg or 220664.5.6312_6.peg

4. CTP Synthase (Glutamine) (CTPS2), EC 6.3.4.2
   ATP + L-glutamine + Water + UTP → ADP + CTP + L-glutamate + 2 proton + hydrogenphosphate  (cytoplasm)
   Genes: 220664.5.1226_19.peg or 220664.5.4639_19.peg

5. dihydoorotic acid dehydrogenase (quinone8) (DHORD2), EC 1.3.5.2
   (S)-dihydroorotate + Ubiquinone-8 → Orotate + Ubiquinol-8  (cytoplasm)
   Genes: 220664.5.1912_7.peg

6. Orotidine-5-phosphate pyrophosphate phosphoribosyltransferase (OROTPT), EC 2.4.2.10
   Orotate + 5-Phospho-alpha-D-ribose 1-diphosphate → Orotidine 5-phosphate + Diphosphate  (cytoplasm)
   Genes: 220664.5.6183_13.peg

7. Orotidine-5-Phosphate Decarboxylase (OMPDC), EC 4.1.1.23
   proton + Orotidine 5-phosphate → Carbon dioxide + UMP  (cytoplasm)
   Genes: 220664.5.1793_14.peg

8. dihydroorotic acid (menaquinone-8) (DHORD5), EC 1.3.5.2
   (S)-dihydroorotate + Menaquinone 8 → Menaquinol 8 + Orotate  (cytoplasm)
   Genes: 220664.5.1912_7.peg

9. yUMP synthetase (YUMPS), EC 4.2.1.70
   alpha-D-Ribose 5-phosphate + uracil ⇌ Water + Pseudouridine 5-phosphate  (cytoplasm)
   Genes: ((PFL_RS06310 or PFL_RS10440) and PFL_RS04305) or (PFL_RS07220 and PFL_RS22240 and PFL_RS26940 and PFL_RS08075 and PFL_RS09005 and PFL_RS27500)

Genes: 220664.5.5947_5.peg, 220664.5.851_4.peg, 220664.5.852_1.peg, 220664.5.1226_19.peg, 220664.5.4639_19.peg, 220664.5.1912_7.peg, 220664.5.4969_6.peg, 220664.5.5948_6.peg, 220664.5.6312_6.peg, 220664.5.1793_14.peg, 220664.5.6183_13.peg, PFL_RS06310, PFL_RS10440, PFL_RS04305, PFL_RS07220, PFL_RS22240, PFL_RS26940, PFL_RS08075, PFL_RS09005, PFL_RS27500